Pathway: Folate biosynthesis - Mycolicibacterium gadium
KEGG pathway mgad00790
Organism: Mycolicibacterium gadium (Prokaryotes > Bacteria > Actinomycetota > Mycolicibacterium)
Derived from the reference map by orthology, which does not show that the pathway is active here.
Class: Metabolism > Metabolism of cofactors and vitamins

Tetrahydrofolate biosynthesis, GTP => THF (module M00126, complete in this genome)
Step 1: GTP => Formamidopyrimidine nucleoside triphosphate. GTP + H2O <=> Formamidopyrimidine nucleoside triphosphate (R00428, EC 3.5.4.16). Catalysed by GTP cyclohydrolase IA: folE (MGAD_38220).
Step 2: Formamidopyrimidine nucleoside triphosphate => 2,5-Diaminopyrimidine nucleoside triphosphate. Formamidopyrimidine nucleoside triphosphate + H2O <=> 2,5-Diaminopyrimidine nucleoside triphosphate + Formate (R05046, EC 3.5.4.16). Catalysed by GTP cyclohydrolase IA: folE.
Step 3: 2,5-Diaminopyrimidine nucleoside triphosphate <=> 2,5-Diamino-6-(5'-triphosphoryl-3',4'-trihydroxy-2'-oxopentyl)-amino-4-oxopyrimidine (R05048, EC 3.5.4.16). Catalysed by GTP cyclohydrolase IA: folE.
Step 4: 2,5-Diamino-6-(5'-triphosphoryl-3',4'-trihydroxy-2'-oxopentyl)-amino-4-oxopyrimidine => 7,8-Dihydroneopterin 3'-triphosphate. 7,8-Dihydroneopterin 3'-triphosphate + H2O <=> 2,5-Diamino-6-(5'-triphosphoryl-3',4'-trihydroxy-2'-oxopentyl)-amino-4-oxopyrimidine (R04639, EC 3.5.4.16). Catalysed by GTP cyclohydrolase IA: folE.
Step 5: 7,8-Dihydroneopterin 3'-triphosphate => Dihydroneopterin phosphate. Reaction R04638. No gene is listed for this step.
Step 6: Dihydroneopterin phosphate => 7,8-Dihydroneopterin. Reaction R04621. No gene is listed for this step.
  Alternative to steps 5-6: 7,8-Dihydroneopterin 3'-triphosphate => 7,8-Dihydroneopterin. 7,8-Dihydroneopterin 3'-triphosphate + 3 H2O <=> 7,8-Dihydroneopterin + 3 Orthophosphate (R04620, EC 3.1.3.1). Catalysed by alkaline phosphatase D: phoD (MGAD_51350).
Step 7: 7,8-Dihydroneopterin => 6-(Hydroxymethyl)-7,8-dihydropterin. 7,8-Dihydroneopterin <=> Glycolaldehyde + 6-(Hydroxymethyl)-7,8-dihydropterin (R03504, EC 4.1.2.25). Catalysed by 7,8-dihydroneopterin aldolase/epimerase/oxygenase: folB (MGAD_38200).
Step 8: 6-(Hydroxymethyl)-7,8-dihydropterin => 6-Hydroxymethyl-7,8-dihydropterin diphosphate. ATP + 6-(Hydroxymethyl)-7,8-dihydropterin <=> AMP + 6-Hydroxymethyl-7,8-dihydropterin diphosphate (R03503, EC 2.7.6.3). Catalysed by 2-amino-4-hydroxy-6-hydroxymethyldihydropteridine diphosphokinase: folK (MGAD_38190).
Step 9: From the product of step 7: 6-(Hydroxymethyl)-7,8-dihydropterin => Dihydropteroate. 6-(Hydroxymethyl)-7,8-dihydropterin + 4-Aminobenzoate <=> Dihydropteroate + H2O (R03066, EC 2.5.1.15). Catalysed by dihydropteroate synthase: folP_1 (MGAD_38210), folP_2 (MGAD_53770).
Step 10: From the product of step 8: 6-Hydroxymethyl-7,8-dihydropterin diphosphate => Dihydropteroate. 6-Hydroxymethyl-7,8-dihydropterin diphosphate + 4-Aminobenzoate <=> Diphosphate + Dihydropteroate (R03067, EC 2.5.1.15). Catalysed by dihydropteroate synthase: folP_1, folP_2.
Step 11: Dihydropteroate => Dihydrofolate. ATP + Dihydropteroate + L-Glutamate <=> ADP + Orthophosphate + Dihydrofolate (R02237, EC 6.3.2.12, 6.3.2.17). Catalysed by dihydrofolate synthase / folylpolyglutamate synthase: folC (MGAD_00590).
Step 12: Dihydrofolate <=> Tetrahydrofolate. Tetrahydrofolate + NAD+ <=> Dihydrofolate + NADH + H+ (R00936, EC 1.5.1.3). Catalysed by dihydrofolate reductase: folA (MGAD_15740). Alternatively: Tetrahydrofolate + NADP+ <=> Dihydrofolate + NADPH + H+ (R00939, EC 1.5.1.3). Catalysed by dihydrofolate reductase: folA.

Molybdenum cofactor biosynthesis, GTP => molybdenum cofactor (module M00880, partly present)
Step 1: GTP => (8S)-3',8-Cyclo-7,8-dihydroguanosine 5'-triphosphate. GTP + S-Adenosyl-L-methionine + Reduced acceptor <=> (8S)-3',8-Cyclo-7,8-dihydroguanosine 5'-triphosphate + 5'-Deoxyadenosine + L-Methionine + Acceptor (R09394, EC 4.1.99.22). Catalysed by GTP 3',8-cyclase: moaA (MGAD_34860).
Step 2: (8S)-3',8-Cyclo-7,8-dihydroguanosine 5'-triphosphate => Precursor Z. (8S)-3',8-Cyclo-7,8-dihydroguanosine 5'-triphosphate + H2O <=> Precursor Z + Diphosphate (R11372, EC 4.6.1.17). Catalysed by cyclic pyranopterin monophosphate synthase: moaC (MGAD_34920).
Step 3: Precursor Z => Molybdopterin. Precursor Z + 2 Thiocarboxy-[sulfur-carrier protein] <=> Molybdopterin + 2 Sulfur-carrier protein (R09395, EC 2.8.1.12). Catalysed by molybdopterin synthase catalytic subunit: moaE (MGAD_34900).
Step 4: Molybdopterin => Adenylated molybdopterin. Reaction R09726. No gene is listed for this step.
Step 5: Adenylated molybdopterin => Molybdoenzyme molybdenum cofactor. Adenylated molybdopterin + Molybdate <=> Molybdoenzyme molybdenum cofactor + AMP + H2O (R09735, EC 2.10.1.1). Catalysed by molybdopterin molybdotransferase: MGAD_32560, MGAD_48530.

Further reactions
  GTP => 2,5-Diamino-6-(5-phospho-D-ribosylamino)pyrimidin-4(3H)-one. GTP + 4 H2O <=> Formate + 2,5-Diamino-6-(5-phospho-D-ribosylamino)pyrimidin-4(3H)-one + 2 Orthophosphate (R00425, EC 3.5.4.25). Catalysed by 3,4-dihydroxy 2-butanone 4-phosphate synthase / GTP cyclohydrolase II: ribAB (MGAD_12320), ribA1 (MGAD_58800), MGAD_00170.
  7,8-Dihydroneopterin => 7,8-Dihydroxanthopterin. 7,8-Dihydroneopterin + Oxygen <=> 7,8-Dihydroxanthopterin + Formate + Glycolaldehyde (R11037, EC 1.13.11.81). Catalysed by 7,8-dihydroneopterin aldolase/epimerase/oxygenase: folB.
  7,8-Dihydroneopterin <=> 7,8-Dihydromonapterin (R11073, EC 5.1.99.8). Catalysed by 7,8-dihydroneopterin aldolase/epimerase/oxygenase: folB.
  4-(beta-D-Ribofuranosyl)aniline 5'-phosphate + 6-Hydroxymethyl-7,8-dihydropterin diphosphate => N-[(7,8-Dihydropterin-6-yl)methyl]-4-(beta-D-ribofuranosyl)aniline 5'-phosphate. 6-Hydroxymethyl-7,8-dihydropterin diphosphate + 4-(beta-D-Ribofuranosyl)aniline 5'-phosphate <=> N-[(7,8-Dihydropterin-6-yl)methyl]-4-(beta-D-ribofuranosyl)aniline 5'-phosphate + Diphosphate (R10339, EC 2.5.1.105). Catalysed by 7,8-dihydropterin-6-yl-methyl-4-(beta-D-ribofuranosyl)aminobenzene 5'-phosphate synthase: MGAD_42110.
  Dihydrofolate <=> Folate. Dihydrofolate + NAD+ <=> Folate + NADH + H+ (R02235, EC 1.5.1.3). Catalysed by dihydrofolate reductase: folA.
  Folate => Tetrahydrofolate. Tetrahydrofolate + 2 NAD+ <=> Folate + 2 NADH + 2 H+ (R00937, EC 1.5.1.3). Catalysed by dihydrofolate reductase: folA.
  Tetrahydrofolate <=> THF-L-glutamate. ATP + Tetrahydrofolate + L-Glutamate <=> ADP + Orthophosphate + THF-L-glutamate (R00942, EC 6.3.2.17). Catalysed by dihydrofolate synthase / folylpolyglutamate synthase: folC.
  Folate => Tetrahydrofolate. Tetrahydrofolate + 2 NADP+ <=> Folate + 2 NADPH + 2 H+ (R00940, EC 1.5.1.3). Catalysed by dihydrofolate reductase: folA.
  Dihydrofolate <=> Folate. Dihydrofolate + NADP+ <=> Folate + NADPH + H+ (R02236, EC 1.5.1.3). Catalysed by dihydrofolate reductase: folA.
  4a-Hydroxytetrahydrobiopterin => Dihydrobiopterin. 4a-Hydroxytetrahydrobiopterin <=> Dihydrobiopterin + H2O (R04734, EC 4.2.1.96). Catalysed by 4a-hydroxytetrahydrobiopterin dehydratase: MGAD_53300.
  7,8-Dihydrobiopterin => Tetrahydrobiopterin. Tetrahydrobiopterin + NADP+ <=> 7,8-Dihydrobiopterin + NADPH + H+ (R11765, EC 1.5.1.3). Catalysed by dihydrofolate reductase: folA.
  Molybdoenzyme molybdenum cofactor => Guanylyl molybdenum cofactor. Molybdoenzyme molybdenum cofactor + GTP <=> Guanylyl molybdenum cofactor + Diphosphate (R11581, EC 2.7.7.77). Catalysed by molybdenum cofactor guanylyltransferase: mobA (MGAD_00490).
  Chorismate => 4-Amino-4-deoxychorismate. Chorismate + L-Glutamine <=> 4-Amino-4-deoxychorismate + L-Glutamate (R01716, EC 2.6.1.85). Catalysed by para-aminobenzoate synthetase component II: MGAD_42270; para-aminobenzoate synthetase component I: pabB (MGAD_31310).
  4-Amino-4-deoxychorismate => 4-Aminobenzoate. 4-Amino-4-deoxychorismate <=> 4-Aminobenzoate + Pyruvate (R05553, EC 4.1.3.38). Catalysed by 4-amino-4-deoxychorismate lyase: MGAD_35680.
  THF-polyglutamate <=> THF-polyglutamate. ATP + THF-polyglutamate(n) + L-Glutamate <=> ADP + Orthophosphate + THF-polyglutamate(n+1) (R04241, EC 6.3.2.17). Catalysed by dihydrofolate synthase / folylpolyglutamate synthase: folC.

Compounds on the reference map, across all species
GTP; Tetrahydrofolate; 5-Phospho-alpha-D-ribose 1-diphosphate; 4-Hydroxybenzoate; Chorismate; Glycolaldehyde; Dihydrobiopterin; Tetrahydrobiopterin; Dihydrofolate; Folate; 4-Aminobenzoate; Sepiapterin; Dihydropteroate; 5,6,7,8-Tetrahydromethanopterin; 6-(Hydroxymethyl)-7,8-dihydropterin; 2,5-Diamino-6-(5-phospho-D-ribosylamino)pyrimidin-4(3H)-one; Pyrimidodiazepine; 7,8-Dihydrobiopterin; THF-polyglutamate; 6-Pyruvoyltetrahydropterin; 6-Lactoyl-5,6,7,8-tetrahydropterin; 6-Hydroxymethyl-7,8-dihydropterin diphosphate; 7,8-Dihydroneopterin; 7,8-Dihydroneopterin 3'-triphosphate; Formamidopyrimidine nucleoside triphosphate; 2,5-Diaminopyrimidine nucleoside triphosphate; Molybdopterin; Dihydroneopterin phosphate; Neopterin; 7,8-Dihydromethanopterin; 2,5-Diamino-6-(5'-triphosphoryl-3',4'-trihydroxy-2'-oxopentyl)-amino-4-oxopyrimidine; Biopterin; THF-L-glutamate; 4-Amino-4-deoxychorismate; 4a-Hydroxytetrahydrobiopterin; 7-Cyano-7-carbaguanine; 7-Aminomethyl-7-carbaguanine; Molybdoenzyme molybdenum cofactor; Precursor Z; Tetrahydrosarcinapterin; Adenylated molybdopterin; Guanylyl molybdenum cofactor; 6-Carboxy-5,6,7,8-tetrahydropterin; 7-Carboxy-7-carbaguanine; L-threo-Tetrahydrobiopterin; 4-(beta-D-Ribofuranosyl)aniline 5'-phosphate; N-[(7,8-Dihydropterin-6-yl)methyl]-4-(beta-D-ribofuranosyl)aniline 5'-phosphate; 7,8-Dihydroneopterin 2'-phosphate; 7,8-Dihydroneopterin 2',3'-cyclic phosphate; 5,6,7,8-Tetrahydromonapterin; 7,8-Dihydromonapterin; 7,8-Dihydroxanthopterin; 7,8-Dihydromonapterin 3'-triphosphate; 4-(beta-D-Ribofuranosyl)phenol 5'-phosphate; (8S)-3',8-Cyclo-7,8-dihydroguanosine 5'-triphosphate; Cytidylyl molybdenum cofactor; Thio-molybdenum cofactor; 6-(1'-Hydroxy-2'-oxopropyl)-tetrahydropterin

Modules complete in this genome
  Tetrahydrofolate biosynthesis, GTP => THF (M00126)

Related pathways
  Purine metabolism; Benzoate degradation; Phenylalanine, tyrosine and tryptophan biosynthesis; One carbon pool by folate; Methane metabolism
